Pathway: D-Amino acid metabolism - Flavobacterium acetivorans
KEGG pathway fav00470
Organism: Flavobacterium acetivorans (Prokaryotes > Bacteria > Bacteroidota > Flavobacterium)
Projected from a reference pathway through KEGG orthologs, so not all of it need apply to this organism.
Only part of this genome's gene assignments is listed here.
Class: Metabolism > Metabolism of other amino acids

## Reactions
* D-Glutamate => UDP-N-acetylmuramoyl-L-alanyl-D-glutamate. ATP + UDP-N-acetylmuramoyl-L-alanine + D-Glutamate <=> ADP + Orthophosphate + UDP-N-acetylmuramoyl-L-alanyl-D-glutamate (R02783, EC 6.3.2.9). Catalysed by UDP-N-acetylmuramoylalanine--D-glutamate ligase: murD (LNP19_06865).
* L-Glutamate <=> D-Glutamate (R00260, EC 5.1.1.3). Catalysed by glutamate racemase: murI (LNP19_06370).
* LL-2,6-Diaminoheptanedioate <=> meso-2,6-Diaminoheptanedioate (R02735, EC 5.1.1.7). Catalysed by diaminopimelate epimerase: dapF (LNP19_00095).
* meso-2,6-Diaminoheptanedioate => L-Lysine. meso-2,6-Diaminoheptanedioate <=> L-Lysine + CO2 (R00451, EC 4.1.1.20). Catalysed by diaminopimelate decarboxylase: lysA (LNP19_07825).
